Phosphatidylglycerol biosynthesis in Lachnoanaerobaculum saburreum

Class: Phospholipid metabolism. Proteins placed by automatic annotation (unreviewed entries).

Sub-pathway: phosphatidylglycerol from CDP-diacylglycerol
Step 1 of 2: CDP-diacylglycerol--glycerol-3-phosphate 1-phosphatidyltransferase (EC 2.7.8.5). Genes: HMPREF1866_02628 (A0A133ZDP1)
  a CDP-1,2-diacyl-sn-glycerol + sn-glycerol 3-phosphate = a 1,2-diacyl-sn-glycero-3-phospho-(1'-sn-glycero-3'-phosphate) + CMP + H(+) [RHEA:12593]
